# Glycolysis / Gluconeogenesis - Bernardetia litoralis
KEGG pathway fli00010
Organism: Bernardetia litoralis (Prokaryotes > Bacteria > Bacteroidota > Bernardetia)
Projected from a reference pathway through KEGG orthologs, so not all of it need apply to this organism.
Class: Metabolism > Carbohydrate metabolism

Glycolysis is the process of converting glucose into pyruvate and generating small amounts of ATP (energy) and NADH (reducing power). It is a central pathway that produces important precursor metabolites: six-carbon compounds of glucose-6P and fructose-6P and three-carbon compounds of glycerone-P, glyceraldehyde-3P, glycerate-3P, phosphoenolpyruvate, and pyruvate. Acetyl-CoA, another important precursor metabolite, is produced by oxidative decarboxylation of pyruvate. When the enzyme genes of this pathway are examined in completely sequenced genomes, the reaction steps of three-carbon compounds from glycerone-P to pyruvate form a conserved core module, which is found in almost all organisms and which sometimes contains operon structures in bacterial genomes. Gluconeogenesis is a synthesis pathway of glucose from noncarbohydrate precursors. It is essentially a reversal of glycolysis with minor variations of alternative paths.

Gluconeogenesis, oxaloacetate => fructose-6P (module M00003, complete in this genome):
1) Oxaloacetate => Phosphoenolpyruvate. ATP + Oxaloacetate <=> ADP + Phosphoenolpyruvate + CO2 (R00341, EC 4.1.1.49). Catalysed by phosphoenolpyruvate carboxykinase (ATP): Fleli_0046.
2) Phosphoenolpyruvate <=> 2-Phospho-D-glycerate. 2-Phospho-D-glycerate <=> Phosphoenolpyruvate + H2O (R00658, EC 4.2.1.11). Catalysed by enolase 1/2/3: Fleli_2919.
3) 2-Phospho-D-glycerate <=> 3-Phospho-D-glycerate (R01518, EC 5.4.2.12). Catalysed by 2,3-bisphosphoglycerate-independent phosphoglycerate mutase: Fleli_3097.
4) 3-Phospho-D-glycerate <=> 3-Phospho-D-glyceroyl phosphate. ATP + 3-Phospho-D-glycerate <=> ADP + 3-Phospho-D-glyceroyl phosphate (R01512, EC 2.7.2.3). Catalysed by phosphoglycerate kinase: Fleli_2111.
5) 3-Phospho-D-glyceroyl phosphate <=> D-Glyceraldehyde 3-phosphate. D-Glyceraldehyde 3-phosphate + Orthophosphate + NAD+ <=> 3-Phospho-D-glyceroyl phosphate + NADH + H+ (R01061, EC 1.2.1.12). Catalysed by glyceraldehyde 3-phosphate dehydrogenase (phosphorylating): Fleli_1347.
6) D-Glyceraldehyde 3-phosphate <=> Glycerone phosphate (R01015, EC 5.3.1.1). Catalysed by triosephosphate isomerase (TIM): Fleli_2890.
7) Glycerone phosphate + D-Glyceraldehyde 3-phosphate <=> D-Fructose 1,6-bisphosphate. D-Fructose 1,6-bisphosphate <=> Glycerone phosphate + D-Glyceraldehyde 3-phosphate (R01068, EC 4.1.2.13). Catalysed by fructose-bisphosphate aldolase, class I: Fleli_1924.
8) D-Fructose 1,6-bisphosphate => D-Fructose 6-phosphate. D-Fructose 1,6-bisphosphate + H2O <=> D-Fructose 6-phosphate + Orthophosphate (R00762, EC 3.1.3.11). Catalysed by fructose-1,6-bisphosphatase I: Fleli_3546.

Pyruvate oxidation, pyruvate => acetyl-CoA (module M00307, complete in this genome):
1) Pyruvate + Thiamin diphosphate => 2-(alpha-Hydroxyethyl)thiamine diphosphate. Pyruvate + Thiamin diphosphate <=> 2-(alpha-Hydroxyethyl)thiamine diphosphate + CO2 (R00014, EC 1.2.4.1). Catalysed by pyruvate dehydrogenase E1 component subunit alpha: Fleli_1620; pyruvate dehydrogenase E1 component subunit beta: Fleli_0138.
2) 2-(alpha-Hydroxyethyl)thiamine diphosphate + Enzyme N6-(lipoyl)lysine <=> [Dihydrolipoyllysine-residue acetyltransferase] S-acetyldihydrolipoyllysine + Thiamin diphosphate (R03270, EC 1.2.4.1). Catalysed by pyruvate dehydrogenase E1 component subunit alpha: Fleli_1620; pyruvate dehydrogenase E1 component subunit beta: Fleli_0138.
3) [Dihydrolipoyllysine-residue acetyltransferase] S-acetyldihydrolipoyllysine <=> Acetyl-CoA + Enzyme N6-(dihydrolipoyl)lysine. Acetyl-CoA + Enzyme N6-(dihydrolipoyl)lysine <=> CoA + [Dihydrolipoyllysine-residue acetyltransferase] S-acetyldihydrolipoyllysine (R02569, EC 2.3.1.12). Catalysed by pyruvate dehydrogenase E2 component (dihydrolipoyllysine-residue acetyltransferase): Fleli_0115.
  Alternative to steps 1-3: Pyruvate => Acetyl-CoA. Pyruvate + CoA + NAD+ <=> Acetyl-CoA + CO2 + NADH + H+ (R00209, EC 1.2.1.104). Catalysed by pyruvate dehydrogenase E1 component subunit alpha: Fleli_1620; pyruvate dehydrogenase E1 component subunit beta: Fleli_0138; dihydrolipoyl dehydrogenase: Fleli_1910, Fleli_3779; pyruvate dehydrogenase E2 component (dihydrolipoyllysine-residue acetyltransferase): Fleli_0115.
4) Enzyme N6-(dihydrolipoyl)lysine <=> Enzyme N6-(lipoyl)lysine. Enzyme N6-(dihydrolipoyl)lysine + NAD+ <=> Enzyme N6-(lipoyl)lysine + NADH + H+ (R07618, EC 1.8.1.4). Catalysed by dihydrolipoyl dehydrogenase: Fleli_1910, Fleli_3779.

Glycolysis (Embden-Meyerhof pathway), glucose => pyruvate (module M00001, partly present):
1) alpha-D-Glucose => alpha-D-Glucose 6-phosphate. Reaction R01786 or R02189 or R09085. No gene is listed for this step.
2) alpha-D-Glucose 6-phosphate <=> D-Fructose 6-phosphate (R13199, EC 5.3.1.9). Catalysed by glucose/mannose-6-phosphate isomerase: Fleli_0222.
3) D-Fructose 6-phosphate => D-Fructose 1,6-bisphosphate. ATP + D-Fructose 6-phosphate <=> ADP + D-Fructose 1,6-bisphosphate (R00756, EC 2.7.1.11). Catalysed by 6-phosphofructokinase 1: Fleli_2401.
4) D-Fructose 1,6-bisphosphate <=> Glycerone phosphate + D-Glyceraldehyde 3-phosphate. Reaction R01068 (Fleli_1924), as in step 7 of module M00003.
5) Glycerone phosphate <=> D-Glyceraldehyde 3-phosphate. Reaction R01015 (Fleli_2890), as in step 6 of module M00003.
6) D-Glyceraldehyde 3-phosphate <=> 3-Phospho-D-glyceroyl phosphate. Reaction R01061 (Fleli_1347), as in step 5 of module M00003.
7) 3-Phospho-D-glyceroyl phosphate <=> 3-Phospho-D-glycerate. Reaction R01512 (Fleli_2111), as in step 4 of module M00003.
8) 3-Phospho-D-glycerate <=> 2-Phospho-D-glycerate. Reaction R01518 (Fleli_3097), as in step 3 of module M00003.
9) 2-Phospho-D-glycerate <=> Phosphoenolpyruvate. Reaction R00658 (Fleli_2919), as in step 2 of module M00003.
10) Phosphoenolpyruvate => Pyruvate. ATP + Pyruvate <=> ADP + Phosphoenolpyruvate (R00200, EC 2.7.1.40). Catalysed by pyruvate kinase: Fleli_3637.

Further reactions:
  alpha-D-Glucose 6-phosphate <=> beta-D-Glucose 6-phosphate (R02739, EC 5.3.1.9). Catalysed by glucose/mannose-6-phosphate isomerase: Fleli_0222.
  alpha-D-Glucose 6-phosphate <=> beta-D-Fructose 6-phosphate (R02740, EC 5.3.1.9). Catalysed by glucose/mannose-6-phosphate isomerase: Fleli_0222.
  Acetate => Acetyl-CoA. ATP + Acetate + CoA <=> AMP + Diphosphate + Acetyl-CoA (R00235, EC 6.2.1.1). Catalysed by acetyl-CoA synthetase: Fleli_3392.
  Acetaldehyde <=> Acetate. Acetaldehyde + NAD+ + H2O <=> Acetate + NADH + H+ (R00710, EC 1.2.1.3). Catalysed by aldehyde dehydrogenase (NAD+): Fleli_0897.
  Acetaldehyde <=> Acetate. Acetaldehyde + NADP+ + H2O <=> Acetate + NADPH + H+ (R00711, EC 1.2.1.-). Catalysed by aldehyde dehydrogenase: Fleli_0700.
  Ethanol <=> Acetaldehyde. Ethanol + NADP+ <=> Acetaldehyde + NADPH + H+ (R00746, EC 1.1.1.2). Catalysed by alcohol dehydrogenase (NADP+): Fleli_0051.
  D-Glucose 1-phosphate => alpha-D-Glucose. D-Glucose 1-phosphate + H2O <=> alpha-D-Glucose + Orthophosphate (R00947, EC 3.1.3.10). Catalysed by glucose-1-phosphatase: Fleli_1555.
  D-Glucose 1-phosphate <=> alpha-D-Glucose 6-phosphate (R00959, EC 5.4.2.2). Catalysed by phosphoglucomutase: Fleli_1637.

Compounds on the reference map, across all species:
Pyruvate; Acetyl-CoA; D-Glucose; Acetate; Oxaloacetate; Thiamin diphosphate; Phosphoenolpyruvate; Acetaldehyde; D-Fructose 6-phosphate; D-Glucose 1-phosphate; Glycerone phosphate; D-Glyceraldehyde 3-phosphate; (S)-Lactate; 3-Phospho-D-glycerate; beta-D-Glucose; 3-Phospho-D-glyceroyl phosphate; alpha-D-Glucose; D-Fructose 1,6-bisphosphate; Ethanol; 2-Phospho-D-glycerate; alpha-D-Glucose 6-phosphate; 2,3-Bisphospho-D-glycerate; beta-D-Glucose 6-phosphate; Salicin; 2-(alpha-Hydroxyethyl)thiamine diphosphate; Arbutin; Arbutin 6-phosphate; Salicin 6-phosphate; Enzyme N6-(lipoyl)lysine; Enzyme N6-(dihydrolipoyl)lysine; [Dihydrolipoyllysine-residue acetyltransferase] S-acetyldihydrolipoyllysine

Modules complete in this genome:
  Glycolysis, core module involving three-carbon compounds (M00002)
  Gluconeogenesis, oxaloacetate => fructose-6P (M00003)
  Pyruvate oxidation, pyruvate => acetyl-CoA (M00307)

Related pathways:
  Citrate cycle (TCA cycle); Pentose phosphate pathway; Starch and sucrose metabolism; Pyruvate metabolism; Propanoate metabolism; Carbon fixation by Calvin cycle
